EMBL GEMs Mycobacterium marinum E11: Glutamate metabolism
Organism: Mycobacterium marinum E11
5 reactions and 6 genes.
The model file names no subsystems; reactions are grouped by the subsystem or pathway that their identifiers have in BiGG, VMH, KEGG or MetaCyc, so a group may be only a fragment of its pathway.

- ATP + L-Glutamate + Ammonium => ADP + L-Glutamine + H+ + Phosphate in the cytosol. Glutamine synthetase (EC 6.3.1.2), encoded by MMARE11_RS17125 [WP_020730427_1].
- L-Glutamine + H2O => L-Glutamate + Ammonium in the cytosol. Glutaminase (EC 6.3.5.5), encoded by glsA [WP_011741248_1].
- L-Glutamate + H+ => 4-Aminobutanoate + CO2 in the cytosol. Glutamate Decarboxylase (EC 4.1.1.15), encoded by gad [WP_099052691_1].
- L-Glutamate + H2O + NAD+ => 2-Oxoglutarate + H+ + NADH + Ammonium in the cytosol. Glutamate dehydrogenase  NAD (EC 1.4.1.4), encoded by MMARE11_RS18365 [WP_020730214_1].
- 2-Oxoglutarate + L-Glutamine + H+ + NADPH => 2 L-Glutamate + NADP+ in the cytosol. Glutamate synthase (NADPH) (EC 1.4.1.13), encoded by MMARE11_RS25955 [WP_020731107_1] and gltB [WP_036456793_1].

Genes: MMARE11_RS17125, gad, MMARE11_RS18365, glsA, MMARE11_RS25955, gltB